Selenocysteinyl-tRNA(Sec) biosynthesis in Turicimonas muris

Class: Aminoacyl-tRNA biosynthesis. Proteins placed by automatic annotation (unreviewed entries).

Sub-pathway: L-seryl-tRNA(Sec) from L-serine and tRNA(Sec)
Step 1 of 1: serine--tRNA ligase (EC 6.1.1.11). Genes: serS (ADH67_11850, A0A227KDK2)
  tRNA(Sec) + L-serine + ATP = L-seryl-tRNA(Sec) + AMP + diphosphate + H(+) [RHEA:42580]
  tRNA(Ser) + L-serine + ATP = L-seryl-tRNA(Ser) + AMP + diphosphate + H(+) [RHEA:12292]
